Organism: Solanum tuberosum
Source: MapMan bin assignment (Mercator4 v7, UniTato)

Genes assigned to this bin (5):
PGSC0003DMG400036093, Soltu.DM.12G014800, Soltu.DM.05G001770, Sotub07g023180, Soltu.DM.01G038670

MapMan bin: Protein biosynthesis > ribosome biogenesis > small ribosomal subunit (SSU) > SSU processome > pre-40S ribosomal subunit nuclear assembly > UtpA module > assembly factor *(UTP15/SWA1)
Identifier: 17.1.3.2.2.2.3
Parent bin: Protein biosynthesis > ribosome biogenesis > small ribosomal subunit (SSU) > SSU processome > pre-40S ribosomal subunit nuclear assembly > UtpA module
